FAD biosynthesis in Kaustia mangrovi

Class: Cofactor biosynthesis. Proteins placed by automatic annotation (unreviewed entries).

Sub-pathway: FAD from FMN
Step 1 of 1: FAD synthase (EC 2.7.7.2); riboflavin kinase (EC 2.7.1.26). Genes: HW532_05190 (A0A7S8HBF7)
  FMN + ATP + H(+) = FAD + diphosphate [RHEA:17237]
  riboflavin + ATP = FMN + ADP + H(+) [RHEA:14357]
